Pentose phosphate pathway - Mycolicibacterium aichiense
KEGG pathway maic00030
Organism: Mycolicibacterium aichiense (Prokaryotes > Bacteria > Actinomycetota > Mycolicibacterium)
Genes are placed on KEGG's reference pathway by orthology. The organism may not use every step.
Class: Metabolism > Carbohydrate metabolism

The pentose phosphate pathway is a process of glucose turnover that produces NADPH as reducing equivalents and pentoses as essential parts of nucleotides. There are two different phases in the pathway. One is irreversible oxidative phase in which glucose-6P is converted to ribulose-5P by oxidative decarboxylation, and NADPH is generated. The other is reversible non-oxidative phase in which phosphorylated sugars are interconverted to generate xylulose-5P, ribulose-5P, and ribose-5P. Phosphoribosyl pyrophosphate (PRPP) formed from ribose-5P is an activated compound used in the biosynthesis of histidine and purine/pyrimidine nucleotides. This pathway map also shows the Entner-Doudoroff pathway where 6-P-gluconate is dehydrated and then cleaved into pyruvate and glyceraldehyde-3P.

Pentose phosphate pathway (Pentose phosphate cycle) (module M00004, complete in this genome)
1. beta-D-Glucose 6-phosphate => D-Glucono-1,5-lactone 6-phosphate. beta-D-Glucose 6-phosphate + NADP+ <=> D-Glucono-1,5-lactone 6-phosphate + NADPH + H+ (R02736, EC 1.1.1.363, 1.1.1.49). Catalysed by glucose-6-phosphate 1-dehydrogenase: zwf (MAIC_24060), zwf1 (MAIC_32410). Alternatively: beta-D-Glucose 6-phosphate + NAD+ <=> D-Glucono-1,5-lactone 6-phosphate + NADH + H+ (R10907, EC 1.1.1.363). Catalysed by glucose-6-phosphate 1-dehydrogenase: zwf, zwf1.
2. D-Glucono-1,5-lactone 6-phosphate => 6-Phospho-D-gluconate. D-Glucono-1,5-lactone 6-phosphate + H2O <=> 6-Phospho-D-gluconate (R02035, EC 3.1.1.31). Catalysed by 6-phosphogluconolactonase: pgl (MAIC_24040).
3. 6-Phospho-D-gluconate => D-Ribulose 5-phosphate. 6-Phospho-D-gluconate + NADP+ <=> D-Ribulose 5-phosphate + CO2 + NADPH + H+ (R01528, EC 1.1.1.44). Catalysed by 6-phosphogluconate dehydrogenase: gnd (MAIC_29540), MAIC_32400, MAIC_56420. Alternatively: 6-Phospho-D-gluconate + NAD+ <=> D-Ribulose 5-phosphate + CO2 + NADH + H+ (R10221, EC 1.1.1.343). Catalysed by 6-phosphogluconate dehydrogenase: gnd, MAIC_32400, MAIC_56420.
4. D-Ribulose 5-phosphate <=> D-Xylulose 5-phosphate (R01529, EC 5.1.3.1). Catalysed by ribulose-phosphate 3-epimerase: rpe (MAIC_23630).
5. From the product of step 3: D-Ribulose 5-phosphate <=> D-Ribose 5-phosphate. D-Ribose 5-phosphate <=> D-Ribulose 5-phosphate (R01056, EC 5.3.1.6). Catalysed by ribose 5-phosphate isomerase B: derI1 (MAIC_17840), rpiB (MAIC_36590).
6. D-Ribose 5-phosphate + D-Xylulose 5-phosphate <=> Sedoheptulose 7-phosphate + D-Glyceraldehyde 3-phosphate. Sedoheptulose 7-phosphate + D-Glyceraldehyde 3-phosphate <=> D-Ribose 5-phosphate + D-Xylulose 5-phosphate (R01641, EC 2.2.1.1). Catalysed by transketolase: y4mN (MAIC_17780), MAIC_17790, tkt (MAIC_24080).
7. Sedoheptulose 7-phosphate + D-Glyceraldehyde 3-phosphate <=> D-Erythrose 4-phosphate + D-Fructose 6-phosphate (R08575, EC 2.2.1.2). Catalysed by transaldolase: tal (MAIC_24070).
8. D-Erythrose 4-phosphate + D-Xylulose 5-phosphate <=> D-Fructose 6-phosphate + D-Glyceraldehyde 3-phosphate. D-Fructose 6-phosphate + D-Glyceraldehyde 3-phosphate <=> D-Erythrose 4-phosphate + D-Xylulose 5-phosphate (R01067, EC 2.2.1.1). Catalysed by transketolase: y4mN, MAIC_17790, tkt.
9. D-Fructose 6-phosphate <=> alpha-D-Glucose 6-phosphate. alpha-D-Glucose 6-phosphate <=> D-Fructose 6-phosphate (R13199, EC 5.3.1.9). Catalysed by glucose-6-phosphate isomerase: pgi (MAIC_09340).
10. alpha-D-Glucose 6-phosphate <=> beta-D-Glucose 6-phosphate (R02739, EC 5.3.1.9). Catalysed by glucose-6-phosphate isomerase: pgi.

Formaldehyde assimilation, ribulose monophosphate pathway (module M00345, partly present)
1. D-Ribulose 5-phosphate + Formaldehyde <=> D-arabino-Hex-3-ulose 6-phosphate. Reaction R05338. No gene is listed for this step.
2. D-arabino-Hex-3-ulose 6-phosphate <=> D-Fructose 6-phosphate. Reaction R05339. No gene is listed for this step.
3. D-Fructose 6-phosphate => D-Fructose 1,6-bisphosphate. ATP + D-Fructose 6-phosphate <=> ADP + D-Fructose 1,6-bisphosphate (R00756, EC 2.7.1.11). Catalysed by 6-phosphofructokinase 2: MAIC_21280; ATP-dependent phosphofructokinase / diphosphate-dependent phosphofructokinase: pfkA (MAIC_17550).
4. D-Fructose 1,6-bisphosphate <=> D-Glyceraldehyde 3-phosphate. D-Fructose 1,6-bisphosphate <=> Glycerone phosphate + D-Glyceraldehyde 3-phosphate (R01068, EC 4.1.2.13). Catalysed by fructose-bisphosphate aldolase, class I: MAIC_11470; fructose-bisphosphate aldolase, class II: MAIC_26560, fbaA (MAIC_50730).

Further reactions
* D-Ribose 5-phosphate <=> 5-Phospho-alpha-D-ribose 1-diphosphate. ATP + D-Ribose 5-phosphate <=> AMP + 5-Phospho-alpha-D-ribose 1-diphosphate (R01049, EC 2.7.6.1). Catalysed by ribose-phosphate pyrophosphokinase: prs (MAIC_10400).
* D-Xylulose 5-phosphate => D-Glyceraldehyde 3-phosphate. D-Xylulose 5-phosphate + Orthophosphate <=> Acetyl phosphate + D-Glyceraldehyde 3-phosphate + H2O (R01621, EC 4.1.2.9). Catalysed by xylulose-5-phosphate/fructose-6-phosphate phosphoketolase: MAIC_29300.
* D-Fructose 6-phosphate <=> D-Fructose 1,6-bisphosphate. Diphosphate + D-Fructose 6-phosphate <=> Orthophosphate + D-Fructose 1,6-bisphosphate (R00764, EC 2.7.1.90). Catalysed by ATP-dependent phosphofructokinase / diphosphate-dependent phosphofructokinase: pfkA.
* D-Fructose 1,6-bisphosphate => D-Fructose 6-phosphate. D-Fructose 1,6-bisphosphate + H2O <=> D-Fructose 6-phosphate + Orthophosphate (R00762, EC 3.1.3.11). Catalysed by fructose-1,6-bisphosphatase II: glpX (MAIC_43930).
* alpha-D-Glucose 6-phosphate <=> beta-D-Fructose 6-phosphate (R02740, EC 5.3.1.9). Catalysed by glucose-6-phosphate isomerase: pgi.
* D-Gluconic acid => 6-Phospho-D-gluconate. ATP + D-Gluconic acid <=> ADP + 6-Phospho-D-gluconate (R01737, EC 2.7.1.12). Catalysed by gluconokinase: aroK_2 (MAIC_26100).
* D-Ribose <=> D-Ribose 5-phosphate. ATP + D-Ribose <=> ADP + D-Ribose 5-phosphate (R01051, EC 2.7.1.15). Catalysed by ribokinase: rbsK (MAIC_35830).
* alpha-D-Ribose 1-phosphate <=> D-Ribose 5-phosphate (R01057, EC 5.4.2.2). Catalysed by phosphoglucomutase: pgm (MAIC_15960).
* 2-Deoxy-D-ribose 5-phosphate <=> D-Glyceraldehyde 3-phosphate. 2-Deoxy-D-ribose 5-phosphate <=> D-Glyceraldehyde 3-phosphate + Acetaldehyde (R01066, EC 4.1.2.4). Catalysed by deoxyribose-phosphate aldolase: deoC (MAIC_48990).
* Deoxyribose <=> 2-Deoxy-D-ribose 5-phosphate. 2-Deoxy-D-ribose 5-phosphate + ADP <=> Deoxyribose + ATP (R02750, EC 2.7.1.15). Catalysed by ribokinase: rbsK.

Other genes on the map
* gdh_1 (MAIC_19180): threonine dehydrogenase [K22969; EC 1.1.1.47]

Modules complete in this genome
* Pentose phosphate pathway (Pentose phosphate cycle) (M00004)
* PRPP biosynthesis, ribose-5P => PRPP (M00005)
* Pentose phosphate pathway, oxidative phase, glucose-6P => ribulose-5P (M00006)
* Pentose phosphate pathway, non-oxidative phase, fructose-6P => ribose-5P (M00007)
